L-methionine biosynthesis via de novo pathway in Burkholderia diffusa

Class: Amino-acid biosynthesis. Proteins placed by automatic annotation (unreviewed entries).

Sub-pathway: L-homoserine from L-aspartate
Step 1 of 3: aspartate kinase (EC 2.7.2.4). Genes: BDI24065_03892 (A0A6P2MLG2)
  L-aspartate + ATP = 4-phospho-L-aspartate + ADP [RHEA:23776]
Step 2 of 3: aspartate-semialdehyde dehydrogenase (EC 1.2.1.11). Genes: asd (BDI24065_05810, A0A1B4BY99)
  L-aspartate 4-semialdehyde + phosphate + NADP(+) = 4-phospho-L-aspartate + NADPH + H(+) [RHEA:24284]
Step 3 of 3: homoserine dehydrogenase (EC 1.1.1.3). Genes: BDI24065_04443 (A0A6P2NCD8)
  L-homoserine + NADP(+) = L-aspartate 4-semialdehyde + NADPH + H(+) [RHEA:15761]

Sub-pathway: O-succinyl-L-homoserine from L-homoserine
Step 1 of 1: homoserine O-succinyltransferase (EC 2.3.1.46). Genes: metXS (BDI24065_03980, A0A6P2MTA6)
  L-homoserine + succinyl-CoA = O-succinyl-L-homoserine + CoA [RHEA:22008]

Sub-pathway: L-homocysteine from O-succinyl-L-homoserine
Step 1 of 1. Genes: metZ (BDI24065_05798, A0A6P2QAR7)
  O-succinyl-L-homoserine + hydrogen sulfide = L-homocysteine + succinate [RHEA:27826]

Sub-pathway: L-methionine from L-homocysteine (MetE route)
Step 1 of 1: 5-methyltetrahydropteroyltriglutamate--homocysteine S-methyltransferase (EC 2.1.1.14). Genes: metE (BDI24065_00981, A0A6P2I0T1)
  5-methyltetrahydropteroyltri-L-glutamate + L-homocysteine = tetrahydropteroyltri-L-glutamate + L-methionine [RHEA:21196]

Sub-pathway: L-methionine from L-homocysteine (MetH route)
Step 1 of 1: methionine synthase (EC 2.1.1.13). Genes: BDI24065_00373 (A0A6P2H3F8)
  (6S)-5-methyl-5,6,7,8-tetrahydrofolate + L-homocysteine = (6S)-5,6,7,8-tetrahydrofolate + L-methionine [RHEA:11172]

Not placed at a step:
Other members. Genes: BDI24065_05085 (A0A6P2PE67)
